Spermidine biosynthesis in Pseudothermotoga thermarum DSM 5069

Class: Amine and polyamine biosynthesis. Proteins placed by automatic annotation (unreviewed entries).

Sub-pathway: spermidine from putrescine
Step 1 of 1: spermidine synthase (EC 2.5.1.16). Genes: speE (Theth_1519, F7YTZ0), speE (Theth_0921, F7YYH8)
  S-adenosyl 3-(methylsulfanyl)propylamine + putrescine = S-methyl-5'-thioadenosine + spermidine + H(+) [RHEA:12721]
